Pyridoxal 5'-phosphate biosynthesis in Streptomyces mutabilis

Class: Cofactor biosynthesis. Proteins placed by automatic annotation (unreviewed entries).

Member: pyridoxal 5'-phosphate synthase (glutamine hydrolyzing) (EC 4.3.3.6). Genes: pdxS (FM21_10580, A0A086N5V0)
  aldehydo-D-ribose 5-phosphate + D-glyceraldehyde 3-phosphate + L-glutamine = pyridoxal 5'-phosphate + L-glutamate + phosphate + 3 H2O + H(+) [RHEA:31507]
Member: pyridoxal 5'-phosphate synthase (glutamine hydrolyzing) (EC 4.3.3.6); glutaminase (EC 3.5.1.2). Genes: pdxT (FM21_10585, A0A086N5V1)
  aldehydo-D-ribose 5-phosphate + D-glyceraldehyde 3-phosphate + L-glutamine = pyridoxal 5'-phosphate + L-glutamate + phosphate + 3 H2O + H(+) [RHEA:31507]
  L-glutamine + H2O = L-glutamate + NH4(+) [RHEA:15889]
